# Cyanoamino acid metabolism - Xanthomonas dyei
KEGG pathway xdy00460
Organism: Xanthomonas dyei (Prokaryotes > Bacteria > other Gammaproteobacteria > Xanthomonas)
Derived from the reference map by orthology, which does not show that the pathway is active here.
Class: Metabolism > Metabolism of other amino acids

Reactions
  L-Asparagine => L-Aspartate. L-Asparagine + H2O <=> L-Aspartate + Ammonia (R00485, EC 3.5.1.1). Catalysed by L-asparaginase: NYR95_05350; L-asparaginase / beta-aspartyl-peptidase: NYR95_01420.
  3-Cyano-L-alanine => gamma-Glutamyl-beta-cyanoalanine. 3-Cyano-L-alanine + L-Glutamate <=> gamma-Glutamyl-beta-cyanoalanine + H2O (R03970, EC 2.3.2.2). Catalysed by gamma-glutamyltranspeptidase / glutathione hydrolase: ggt (NYR95_01765), ggt (NYR95_13810).
  3-Aminopropiononitrile => gamma-Glutamyl-beta-aminopropiononitrile. 3-Aminopropiononitrile + L-Glutamate <=> gamma-Glutamyl-beta-aminopropiononitrile + H2O (R03971, EC 2.3.2.2). Catalysed by gamma-glutamyltranspeptidase / glutathione hydrolase: ggt.
  Dhurrin => (S)-4-Hydroxymandelonitrile. Dhurrin + H2O <=> (S)-4-Hydroxymandelonitrile + beta-D-Glucose (R10035, EC 3.2.1.21). Catalysed by beta-glucosidase: NYR95_03210, NYR95_06585, NYR95_08790, NYR95_10425, NYR95_16140, NYR95_20445, NYR95_22320.
  Glycine <=> L-Serine. 5,10-Methylenetetrahydrofolate + Glycine + H2O <=> Tetrahydrofolate + L-Serine (R00945, EC 2.1.2.1). Catalysed by glycine hydroxymethyltransferase: NYR95_04485.
  Prunasin => Mandelonitrile. Prunasin + H2O <=> Mandelonitrile + D-Glucose (R02558, EC 3.2.1.21). Catalysed by beta-glucosidase: NYR95_03210, NYR95_06585, NYR95_08790, NYR95_10425, NYR95_16140, NYR95_20445, NYR95_22320.
  Amygdalin => Prunasin. Prunasin + D-Glucose <=> Amygdalin + H2O (R02985, EC 3.2.1.21). Catalysed by beta-glucosidase: NYR95_03210, NYR95_06585, NYR95_08790, NYR95_10425, NYR95_16140, NYR95_20445, NYR95_22320.
  Lotaustralin => (2R)-2-Hydroxy-2-methylbutanenitrile. Lotaustralin + H2O <=> (2R)-2-Hydroxy-2-methylbutanenitrile + beta-D-Glucose (R10039, EC 3.2.1.21). Catalysed by beta-glucosidase: NYR95_03210, NYR95_06585, NYR95_08790, NYR95_10425, NYR95_16140, NYR95_20445, NYR95_22320.
  Linamarin => Acetone cyanohydrin. Linamarin + H2O <=> Acetone cyanohydrin + beta-D-Glucose (R10040, EC 3.2.1.21). Catalysed by beta-glucosidase: NYR95_03210, NYR95_06585, NYR95_08790, NYR95_10425, NYR95_16140, NYR95_20445, NYR95_22320.
